Organism: Capsicum annuum
Source: MapMan bin assignment (PLAZA 5.0)

Genes assigned to this bin (1):
- CAN.G321.32

MapMan bin: Protein homeostasis > ubiquitin-proteasome system > ubiquitin-fold protein conjugation > RUB/NEDD8 conjugation (neddylation) > RUB ligase E3 activities > RUB ligase E3 protein (DCN1)
Identifier: 19.2.2.3.4.2
Parent bin: Protein homeostasis > ubiquitin-proteasome system > ubiquitin-fold protein conjugation > RUB/NEDD8 conjugation (neddylation) > RUB ligase E3 activities
